# Nucleotide metabolism > purines > extracellular ATP > adenosine proton symporter (ENT3)

Organism: Punica granatum
Source: MapMan bin assignment (PLAZA 5.0)

Genes assigned to this bin (5):
- PGR004G1012
- PGR004G2463
- PGR038G0005
- PGR102G1933
- PGR142G4402

Identifier: 6.1.6.3
Parent bin: Nucleotide metabolism > purines > extracellular ATP
